A KEGG organism pathway
Organism: Mycobacterium antarcticum (Prokaryotes > Bacteria > Actinomycetota > Mycolicibacterium)
Genes are placed on KEGG's reference pathway by orthology. The organism may not use every step.
Only part of this genome's gene assignments is listed here.

Reactions:
Dolichyl phosphate D-mannose + [Protein]-L-serine => (Man)1 (Ser/Thr)1. Dolichyl phosphate D-mannose + [Protein]-L-serine <=> Dolichyl phosphate + G13027 (R07620, EC 2.4.1.109). Catalysed by dolichyl-phosphate-mannose-protein mannosyltransferase: TUM20985_11100.

This pathway is Mannose type O-glycan biosynthesis - Mycobacterium antarcticum.
KEGG pathway myq00515
Class: Metabolism > Glycan biosynthesis and metabolism

Biosynthesis of mammalian O-mannosyl glycans is initiated by the transfer of mannose from mannose-P-Dol to serine or threonine residue, followed by extensions with N-acetylglucosamine (GlcNAc) and galactose (Gal) to generate core M1, M2 and M3 glycans. Core M1 and M2 glycans can then be further attached by fucose residues, sialic acid terminals and sulfatded glucuroinc acid terminals. Core M3 glycan is involved in the synthesis of alpha-dystroglycan, a heavily glycosylated protein found in muscle and brain tissues. Core M3 glycan contains a tandem repeat of ribitol 5-phosphate (Rbo5P) and -alpha3-GlcA-beta3-Xyl- repeating structures. Defects of genes encoding core glycans and modified core M3 glycans are associated with various congenital diseases, such as muscular dystrophies caused by reduced O-mannosylation of alpha-dystroglycan in skeletal muscles.
